Clusters of the STRING functional association network
Organism: unicellular cyanobacterium

Mixed, incl. Helix-turn-helix XRE-family like proteins, and ABC transporters: GCA_002110465_01503; GCA_002110465_01504; GCA_002110465_01505; GCA_002110465_02241; GCA_002110465_02243
TerD domain, and Tellurite resistance protein TerB: GCA_002110465_01831; GCA_002110465_01832; GCA_002110465_03055; GCA_002110465_03508; GCA_002110465_03509; GCA_002110465_03510
Mixed, incl. CHAT domain, and Tetratricopeptide repeat: GCA_002110465_02111; GCA_002110465_02203; GCA_002110465_02378; GCA_002110465_02532; GCA_002110465_03598; GCA_002110465_04376; GCA_002110465_04378
Mycobacterial 4 TMS phage holin, superfamily IV, and Proteolipid membrane potential modulator: GCA_002110465_01061; GCA_002110465_01062; GCA_002110465_01063; GCA_002110465_02082; GCA_002110465_02083
DDE transposase sub-family, and Transmembrane helix: GCA_002110465_02592; GCA_002110465_02593; GCA_002110465_02844; GCA_002110465_02845; GCA_002110465_02846; GCA_002110465_02847; GCA_002110465_03553
Mixed, incl. 23S rRNA-intervening sequence protein, and Siphovirus Gp157: GCA_002110465_00358; GCA_002110465_00359; GCA_002110465_00360; GCA_002110465_00361; GCA_002110465_00362; GCA_002110465_00363; GCA_002110465_04055; GCA_002110465_04056; GCA_002110465_04057; GCA_002110465_04058; GCA_002110465_04059; GCA_002110465_04060
Mostly uncharacterized, incl. 23S rRNA-intervening sequence protein: GCA_002110465_00358; GCA_002110465_00359; GCA_002110465_00360; GCA_002110465_00361; GCA_002110465_00362; GCA_002110465_00363
Mixed, incl. Siphovirus Gp157, and 23S rRNA-intervening sequence protein: GCA_002110465_04056; GCA_002110465_04057; GCA_002110465_04058; GCA_002110465_04059; GCA_002110465_04060
Mixed, incl. Lipid modification: GCA_002110465_00336; GCA_002110465_00337; GCA_002110465_00338; GCA_002110465_00339; GCA_002110465_00340
Viral process, and Tetratricopeptide repeat: GCA_002110465_00140; GCA_002110465_00482; GCA_002110465_01498; GCA_002110465_01608; GCA_002110465_01875
Mixed, incl. NB-ARC domain, and Helix-hairpin-helix motif: GCA_002110465_01579; GCA_002110465_01912; GCA_002110465_02414; GCA_002110465_04214; GCA_002110465_04566
Mixed, incl. Domain of unknown function DUF29, and WD40 repeats: GCA_002110465_00393; GCA_002110465_00432; GCA_002110465_00501; GCA_002110465_00632; GCA_002110465_00888; GCA_002110465_00922; GCA_002110465_01327; GCA_002110465_01674; GCA_002110465_01718; GCA_002110465_01868; GCA_002110465_02027; GCA_002110465_02472; GCA_002110465_02582; GCA_002110465_02736; GCA_002110465_02977; GCA_002110465_03009; GCA_002110465_03060; GCA_002110465_03151; GCA_002110465_03323; GCA_002110465_03333; GCA_002110465_03423; GCA_002110465_03516; GCA_002110465_03525; GCA_002110465_03527; GCA_002110465_03667; GCA_002110465_03704; GCA_002110465_03789; GCA_002110465_04026; GCA_002110465_04122; GCA_002110465_04241; GCA_002110465_04412; GCA_002110465_04601
Mixed, incl. Domain of unknown function DUF29, and RNA recognition motif: GCA_002110465_00393; GCA_002110465_00432; GCA_002110465_00501; GCA_002110465_00632; GCA_002110465_00922; GCA_002110465_01327; GCA_002110465_01674; GCA_002110465_01718; GCA_002110465_01868; GCA_002110465_02027; GCA_002110465_02472; GCA_002110465_02582; GCA_002110465_02736; GCA_002110465_02977; GCA_002110465_03151; GCA_002110465_03323; GCA_002110465_03333; GCA_002110465_03423; GCA_002110465_03516; GCA_002110465_03525; GCA_002110465_03527; GCA_002110465_03667; GCA_002110465_03789; GCA_002110465_04122; GCA_002110465_04241; GCA_002110465_04412; GCA_002110465_04601
Mixed, incl. Domain of unknown function DUF29, and EF-hand, calcium binding motif: GCA_002110465_00432; GCA_002110465_00501; GCA_002110465_00922; GCA_002110465_01327; GCA_002110465_01674; GCA_002110465_01718; GCA_002110465_02472; GCA_002110465_02736; GCA_002110465_02977; GCA_002110465_03323; GCA_002110465_03423; GCA_002110465_03516; GCA_002110465_03667; GCA_002110465_04122; GCA_002110465_04241; GCA_002110465_04601
Mixed, incl. EF-hand, calcium binding motif, and ER-Phagosome pathway: GCA_002110465_00922; GCA_002110465_01718; GCA_002110465_02472; GCA_002110465_02736; GCA_002110465_02977; GCA_002110465_03323; GCA_002110465_03516; GCA_002110465_03667; GCA_002110465_04122; GCA_002110465_04241; GCA_002110465_04601
Mixed, incl. Legionellosis, and Protein dephosphorylation: GCA_002110465_01718; GCA_002110465_02472; GCA_002110465_03516; GCA_002110465_04122; GCA_002110465_04601
Mixed, incl. AAA-like domain, and Hexose catabolic process: GCA_002110465_00393; GCA_002110465_00632; GCA_002110465_01868; GCA_002110465_02027; GCA_002110465_03151; GCA_002110465_03789; GCA_002110465_04412
